Pathway: Nitrotoluene degradation - Enterobacter cancerogenus
KEGG pathway ecan00633
Organism: Enterobacter cancerogenus (Prokaryotes > Bacteria > Enterobacteria > Enterobacter)
Genes are placed on KEGG's reference pathway by orthology. The organism may not use every step.
Class: Metabolism > Xenobiotics biodegradation and metabolism

## Reactions
- Trinitrotoluene => 4-Hydroxylamino-2,6-dinitrotoluene. Trinitrotoluene + 2 NADPH + 2 H+ <=> 4-Hydroxylamino-2,6-dinitrotoluene + 2 NADP+ + H2O (R08014, EC 1.-.-.-). Catalysed by nitroreductase: CWI88_15090; nitroreductase / dihydropteridine reductase: CWI88_16725; N-ethylmaleimide reductase: CWI88_12830.
- Trinitrotoluene => 4-Hydroxylamino-2,6-dinitrotoluene. Trinitrotoluene + 2 NADH + 2 H+ <=> 4-Hydroxylamino-2,6-dinitrotoluene + 2 NAD+ + H2O (R08017, EC 1.-.-.-). Catalysed by nitroreductase: CWI88_15090; nitroreductase / dihydropteridine reductase: CWI88_16725; N-ethylmaleimide reductase: CWI88_12830.
- Trinitrotoluene => 2-Hydroxylamino-4,6-dinitrotoluene. Trinitrotoluene + 2 NADH + 2 H+ <=> 2-Hydroxylamino-4,6-dinitrotoluene + 2 NAD+ + H2O (R08042, EC 1.-.-.-). Catalysed by nitroreductase: CWI88_15090; nitroreductase / dihydropteridine reductase: CWI88_16725; N-ethylmaleimide reductase: CWI88_12830.
